DTTP biosynthesis in Limimaricola cinnabarinus

Class: Pyrimidine metabolism. Proteins placed by automatic annotation (unreviewed entries).

Member: thymidylate synthase (FAD) (EC 2.1.1.148). Genes: thyX (CJ301_03630, A0A2G1MJJ5)
  dUMP + (6R)-5,10-methylene-5,6,7,8-tetrahydrofolate + NADPH + H(+) = dTMP + (6S)-5,6,7,8-tetrahydrofolate + NADP(+) [RHEA:29043]
